# Ribosome - Streptomyces rochei
KEGG pathway srj03010
Organism: Streptomyces rochei (Prokaryotes > Bacteria > Actinomycetota > Streptomyces)
Projected from a reference pathway through KEGG orthologs, so not all of it need apply to this organism.
Class: Genetic Information Processing > Translation

Genes:
* SRO_3074: large subunit ribosomal protein L1 [K02863]
* SRO_3072: large subunit ribosomal protein L10 [K02864]
* SRO_3075: large subunit ribosomal protein L11 [K02867]
* SRO_3016: 50S ribosomal protein L13 [K02871]
* SRO_3036: large subunit ribosomal protein L14 [K02874]
* SRO_3027: large subunit ribosomal protein L15 [K02876]
* SRO_3039: large subunit ribosomal protein L16 [K02878]
* SRO_3019: large subunit ribosomal protein L17 [K02879]
* SRO_3030: large subunit ribosomal protein L18 [K02881]
* SRO_5867: large subunit ribosomal protein L20 [K02887]
* SRO_4865: large subunit ribosomal protein L21 [K02888]
* SRO_3041: large subunit ribosomal protein L22 [K02890]
* SRO_3044: large subunit ribosomal protein L23 [K02892]
* SRO_3035: large subunit ribosomal protein L24 [K02895]
* SRO_4354: large subunit ribosomal protein L25 [K02897]
* SRO_4866: large subunit ribosomal protein L27 [K02899]
* SRO_2256: large subunit ribosomal protein L28 [K02902]
* SRO_3038: large subunit ribosomal protein L29 [K02904]
* SRO_3046: large subunit ribosomal protein L3 [K02906]
* SRO_3028: large subunit ribosomal protein L30 [K02907]
* SRO_2246: large subunit ribosomal protein L32 [K02911]
* SRO_6918: LSU ribosomal protein L33P [K02913]
* SRO_3677: large subunit ribosomal protein L34 [K02914]
* SRO_5866: large subunit ribosomal protein L35 [K02916]
* SRO_3045: large subunit ribosomal protein L4 [K02926]
* SRO_3034: large subunit ribosomal protein L5 [K02931]
* SRO_3031: large subunit ribosomal protein L6 [K02933]
* SRO_3071: large subunit ribosomal protein L7/L12 [K02935]
* SRO_3705: large subunit ribosomal protein L9 [K02939]
* SRO_5481: small subunit ribosomal protein S1 [K02945]
* SRO_3021: small subunit ribosomal protein S11 [K02948]
* SRO_3062: small subunit ribosomal protein S12 [K02950]
* SRO_3022: small subunit ribosomal protein S13 [K02952]
* SRO_3033: small subunit ribosomal protein S14 [K02954]
* SRO_2113: small subunit ribosomal protein S15 [K02956]
* SRO_2223: small subunit ribosomal protein S16 [K02959]
* SRO_3037: small subunit ribosomal protein S17 [K02961]
* SRO_3704: small subunit ribosomal protein S18 [K02963]
* SRO_3042: small subunit ribosomal protein S19 [K02965]
* SRO_2206: small subunit ribosomal protein S2 [K02967]
* SRO_3040: small subunit ribosomal protein S3 [K02982]
* SRO_5972: small subunit ribosomal protein S4 [K02986]
* SRO_3029: small subunit ribosomal protein S5 [K02988]
* SRO_3702: small subunit ribosomal protein S6 [K02990]
* SRO_3061: small subunit ribosomal protein S7 [K02992]
* SRO_3032: small subunit ribosomal protein S8 [K02994]
* SRO_3015: small subunit ribosomal protein S9 [K02996]
